Protein export - Chryseobacterium chendengshani
KEGG pathway cchn03060
Organism: Chryseobacterium chendengshani (Prokaryotes > Bacteria > Bacteroidota > Chryseobacterium)
The steps and any description are KEGG's general ones. This genome's genes are matched to them by orthology.
Only part of this genome's gene assignments is listed here.
Class: Genetic Information Processing > Folding, sorting and degradation

Genes
  secG (K0U91_02560): preprotein translocase subunit SecG [K03075]
